Malonyl-CoA biosynthesis in Myroides marinus

Class: Lipid metabolism. Proteins placed by automatic annotation (unreviewed entries).

Sub-pathway: malonyl-CoA from acetyl-CoA
Step 1 of 1: biotin carboxylase (EC 6.3.4.14). Genes: AV926_01575 (A0A163VVA8)
  N(6)-biotinyl-L-lysyl-[protein] + hydrogencarbonate + ATP = N(6)-carboxybiotinyl-L-lysyl-[protein] + ADP + phosphate + H(+) [RHEA:13501]
Step 1 of 1: acetyl-CoA carboxytransferase (EC 2.1.3.15). Genes: accA (AV926_14290, A0A163X9G8), accD (AV926_12750, A0A163XRJ7)
  N(6)-carboxybiotinyl-L-lysyl-[protein] + acetyl-CoA = N(6)-biotinyl-L-lysyl-[protein] + malonyl-CoA [RHEA:54728]

Not placed at a step:
Other members. Genes: AV926_05380 (A0A164A4W1)
